Organism: Chondrus crispus
Source: MapMan bin assignment (Mercator4 X4, Ensembl Plants 39)

Genes assigned to this bin (1):
- CHC_T00009249001 (Translation initiation factor eIF2, subunit alpha)

MapMan bin: Protein biosynthesis > translation initiation > pre-initiation complex (PIC) > eIF2 Met-tRNA binding factor complex > eIF2-alpha component
Identifier: 17.3.1.3.1
Parent bin: Protein biosynthesis > translation initiation > pre-initiation complex (PIC) > eIF2 Met-tRNA binding factor complex
